Minicystis-rosea (paromita98/RECONSTRUCTION-OF-GENOME-SCALE-METABOLIC-MODEL): palmitoleate biosynthesis II (plants and bacteria)
Organism: Minicystis rosea
6 reactions and 5 genes.

1. Dodecanoyl-[acyl-carrier-protein] hydrolase (rxn06556_c0), EC 3.1.2.21
   H2O + Dodecanoyl-ACP -> H+ + ACP + ddca  (cytosol)
   Genes: NZ_CP016211_1_2309254_2307209 or NZ_CP016211_1_4736361_4734124 or NZ_CP016211_1_5119726_5121930 or NZ_CP016211_1_5125871_5124018 or NZ_CP016211_1_5372550_5370310
   KEGG R04014; MetaNetX MNXR108591

2. fatty-acyl-ACP hydrolase (rxn08433_c0), EC 3.1.2.14
   H2O + Decanoyl-ACP -> H+ + ACP + Decanoate  (cytosol)
   KEGG R08158; MetaNetX MNXR111735

3. fatty-acyl-ACP hydrolase (rxn08434_c0), EC 3.1.2.14
   H2O + Myristoyl-ACP -> H+ + ACP + Myristic acid  (cytosol)
   KEGG R08159; MetaNetX MNXR111736

4. fatty-acyl-ACP hydrolase (rxn08438_c0), EC 3.1.2.14
   H2O + Octanoyl-ACP -> H+ + ACP + octanoate  (cytosol)
   KEGG R08157; MetaNetX MNXR111734

5. fatty-acyl-ACP hydrolase (rxn09456_c0), EC 3.1.2.14
   H2O + Octadecanoyl-ACP -> H+ + ACP + ocdca  (cytosol)

6. RXN-9548 (rxn34724_c0), EC 3.1.2.14
   H2O + Stearoyl-[acyl-carrier protein] -> H+ + ACP + ocdca  (cytosol)